Organism: Palleronia caenipelagi. Proteins placed by automatic annotation (unreviewed entries).

Member: UDP-N-acetylglucosamine diphosphorylase (EC 2.7.7.23); glucosamine-1-phosphate N-acetyltransferase (EC 2.3.1.157). Genes: glmU (FEV53_08390, A0A547Q534)
  N-acetyl-alpha-D-glucosamine 1-phosphate + UTP + H(+) = UDP-N-acetyl-alpha-D-glucosamine + diphosphate [RHEA:13509]
  alpha-D-glucosamine 1-phosphate + acetyl-CoA = N-acetyl-alpha-D-glucosamine 1-phosphate + CoA + H(+) [RHEA:13725]
Member: lipid-A-disaccharide synthase (EC 2.4.1.182). Genes: lpxB (FEV53_07260, A0A547Q638)
  a lipid X + a UDP-2-N,3-O-bis[(3R)-3-hydroxyacyl]-alpha-D-glucosamine = a lipid A disaccharide + UDP + H(+) [RHEA:67828]

Pathway: LPS lipid A biosynthesis (bacterial outer membrane biogenesis) in Palleronia caenipelagi.
